Organism: Pontibacter fetidus. Proteins placed by automatic annotation (unreviewed entries).

Member: 3-deoxy-8-phosphooctulonate synthase (EC 2.5.1.55). Genes: kdsA (GWO68_15030, A0A6B2H970)
  D-arabinose 5-phosphate + phosphoenolpyruvate + H2O = 3-deoxy-alpha-D-manno-2-octulosonate-8-phosphate + phosphate [RHEA:14053]

Pathway: lipopolysaccharide biosynthesis (bacterial outer membrane biogenesis) in Pontibacter fetidus.
